Fatty Acid Metabolism in Flectobacillus major DSM 103
Subsystem of EMBL GEMs Flectobacillus major DSM 103, a genome-scale metabolic model of Flectobacillus major DSM 103. It holds 4 reactions and 1 gene.
The model file names no subsystems; reactions are grouped by the subsystem or pathway that their identifiers have in BiGG, VMH, KEGG or MetaCyc, so a group may be only a fragment of its pathway.

- ATP + 8 CoA + 6 FAD + 7 H2O + Hexadecenoate (n-C16:1) + 7 NAD+ -> 8 Acetyl-CoA + AMP + 6 FADH2 + 7 H+ + 7 NADH + Diphosphate in the cytosol. FAO11, no gene assigned.
- ATP + 8 CoA + 7 FAD + 7 H2O + Hexadecanoate (n-C16:0) + 7 NAD+ -> 8 Acetyl-CoA + AMP + 7 FADH2 + 7 H+ + 7 NADH + Diphosphate in the cytosol. Fatty acid oxidation (n-C16:0), no gene assigned.
- 3 H+ + Malonyl-CoA + 2 NADPH + Octadecanoate (n-C18:0) -> CO2 + CoA + H2O + 2 NADP+ + Arachidic acid in the cytosol. FAS200, no gene assigned.
- H2O + Phosphatidyl 1D myo inositol -> 1,2-Diacyl-sn-glycerol (dihexadecanoyl, n-C16:0) + H+ + 1D-myo-Inositol 1-phosphate in the cytosol. PLCD, encoded by WP_026995580.1.